MapMan bin: Multi-process regulation > phosphatidylinositol and inositol phosphate system > biosynthesis > phosphatidylinositol kinase activities > phosphatidylinositol 4-kinase activities > phosphatidylinositol 4-kinase (PI4K-beta)
Species: Actinidia chinensis
Database: MapMan bin assignment (PLAZA 5.0)
Identifier: 27.5.1.4.2.2
Parent bin: Multi-process regulation > phosphatidylinositol and inositol phosphate system > biosynthesis > phosphatidylinositol kinase activities > phosphatidylinositol 4-kinase activities

Genes assigned to this bin (1):
- Actinidia06630
